# Cellular respiration > oxidative phosphorylation > NADH dehydrogenase complex > non-core modules > alpha subcomplex > component NDUFA2

Organism: Zoysia japonica ssp. nagirizaki
Source: MapMan bin assignment (PLAZA 5.0)

Genes assigned to this bin (2):
- Zjn_sc00006.1.g06890.1.sm.mkhc
- Zjn_sc00124.1.g00080.1.sm.mkhc

Identifier: 2.4.1.4.1.2
Parent bin: Cellular respiration > oxidative phosphorylation > NADH dehydrogenase complex > non-core modules > alpha subcomplex
